Peptidoglycan biosynthesis in unclassified Catabacter (metagenomic species pangenome msp_0348)
Subsystem of Gut microbiome atlas model msp_0348, a genome-scale metabolic model of unclassified Catabacter (metagenomic species pangenome msp_0348). It holds 8 reactions.
The model file names no subsystems; reactions are grouped by the subsystem or pathway that their identifiers have in BiGG, VMH, KEGG or MetaCyc, so a group may be only a fragment of its pathway.

reaction | equation | compartment | EC | gene rule | PMID
rxn03140: UDP-N-acetylmuramoyl-L-alanyl-D-glutamyl-L-lysine:alanyl-D-alanine | ATP + Ala-Ala + UDP-N-acetylmuramoyl-L-alanyl-D-glutamyl-L-lysine → ADP + Phosphate + H+ + UDP-N-acetylmuramoyl-L-alanyl-D-glutamyl-L-lysyl-D-alanyl-D-alanine | cytosol | 6.3.2.10 | - | -
rxn03141: UDP-N-acetylmuramoyl-L-alanyl-D-glutamyl-L-lysine:alanyl-D-alanine | ATP + Ala-Ala + UDP-N-acetylmuramoyl-L-alanyl-gamma-D-glutamyl-L-lysine → ADP + Phosphate + H+ + UDPMurAc(oyl-L-Ala-D-gamma-Glu-L-Lys-D-Ala-D-Ala) | cytosol | 6.3.2.10 | - | -
rxn03903: UDPMurAc(oyl-L-Ala-D-gamma-Glu-L-Lys-D-Ala-D-Ala):undecaprenyl- | Undecaprenylphosphate + UDPMurAc(oyl-L-Ala-D-gamma-Glu-L-Lys-D-Ala-D-Ala) ⇌ UMP + MurAc(oyl-L-Ala-D-gamma-Glu-L-Lys-D-Ala-D-Ala)-diphospho- undecaprenol | cytosol | 2.7.8.13 | - | -
rxn03904: UDPMurAc(oyl-L-Ala-D-gamma-Glu-L-Lys-D-Ala-D-Ala):undecaprenyl- | Undecaprenylphosphate + UDP-N-acetylmuramoyl-L-alanyl-D-glutamyl-6-carboxy-L-lysyl-D-alanyl- D-alanine ⇌ UMP + Undecaprenyl-diphospho-N-acetylmuramoyl-L-alanyl-D-glutamyl-meso-2-6-diaminopimeloyl-D-alanyl-D-alanine | cytosol | 2.7.8.13 | - | -
rxn03408: UDP-N-acetylglucosamine-N-acetylmuramyl-(pentapeptide)pyrophosphoryl-undecaprenol N-acetylglucosamine transferase | UDP-N-acetylglucosamine + Undecaprenyl-diphospho-N-acetylmuramoyl-L-alanyl-D-glutamyl-meso-2-6-diaminopimeloyl-D-alanyl-D-alanine ⇌ UDP + Undecaprenyl-diphospho-N-acetylmuramoyl--N-acetylglucosamine-L-ala-D-glu-meso-2-6-diaminopimeloyl-D-ala-D-ala | cytosol | 2.4.1.227 | - | -
rxn03933: UDP-N-acetylglucosamine-N-acetylmuramyl-(pentapeptide)pyrophosphoryl-undecaprenol N-acetylglucosamine transferase | UDP-N-acetylglucosamine + MurAc(oyl-L-Ala-D-gamma-Glu-L-Lys-D-Ala-D-Ala)-diphospho- undecaprenol ⇌ UDP + Undecaprenyl-diphospho-N-acetylmuramoyl-(N-acetylglucosamine)-L-alanyl-gamma-D-glutamyl-L-lysyl-D-alanyl-D-alanine | cytosol | 2.4.1.227 | - | -
rxn03407: Undecaprenyl-diphospho-N-acetylmuramoyl-(N-acetylglucosamine)- | ATP + NH3 + Undecaprenyl-diphospho-N-acetylmuramoyl-(N-acetylglucosamine)-L-alanyl-gamma-D-glutamyl-L-lysyl-D-alanyl-D-alanine → ADP + Phosphate + H+ + Undecaprenyl-diphospho-N-acetylmuramoyl-(N-acetylglucosamine)-L-alanyl-D-isoglutaminyl-L-lysyl-D-alanyl-D-alanine | cytosol | 6.3.1.2 | - | -
rxn03901: Undecaprenyl-diphosphate phosphohydrolase | H2O + Bactoprenyl diphosphate → Phosphate + H+ + Undecaprenylphosphate | cytosol | 3.6.1.27 | - | -